One subsystem of Chlorella Ohadii GEM (fayazsoleymani/c_ohadii_GEM), a genome-scale metabolic model of Chlorella ohadii: 10 reactions and 23 genes.
The model file names no subsystems; reactions are grouped by the subsystem or pathway that their identifiers have in BiGG, VMH, KEGG or MetaCyc, so a group may be only a fragment of its pathway.

1. phosphoglycerate kinase;3-phosphoglycerate kinase, EC 2.7.2.3
   ATP + 3-phospho-D-glycerate -> 3-phospho-D-glyceroyl phosphate + ADP  (chloroplast)
   Genes: KAI7841103.1 or KAI7844575.1

2. 6-phosphofructose kinase;6-phosphofructokinase, EC 2.7.1.11
   ATP [chloroplast] + beta-D-fructofuranose 6-phosphate [chloroplast] + 0.000141032 prot_KAI7844818.1 [0] -> beta-D-fructose 1,6-bisphosphate [chloroplast] + H+ [chloroplast] + ADP [chloroplast]
   Genes: KAI7838960.1

3. fructose-1,6-bisphosphate aldolase;D-fructose-1,6-bisphosphate D-glyceraldehyde-3-phosphate-lyase (glycerone-phosphate-forming);fructose bisphosphate aldolase;fructose-bisphosphate aldolase;D-fructose 1,6-bisphosphate aldolase, EC 4.1.2.13
   beta-D-fructose 1,6-bisphosphate [chloroplast] -> pmet_F16ALDOLASE-RXN [0]
   Genes: KAI7844816.1 or KAI7838012.1 or KAI7840511.1 or KAI7838013.1 or KAI7840764.1

4. fructose-1,6-bisphosphatase;fructose 1,6-bisphosphatase;fructose-1,6-biphosphate phosphatase, EC 3.1.3.11
   beta-D-fructose 1,6-bisphosphate [chloroplast] + H2O [chloroplast] -> pmet_F16BDEPHOS-RXN [0]
   Genes: KAI7838948.1 or KAI7841302.1 or (KAI7839213.1 and KAI7842573.1)

5. triosephosphate isomerase;D-glyceraldehyde-3-phosphate aldose-ketose-isomerase;triose phosphate isomerase;triose-phosphate isomerase_cytoplasm
   D-glyceraldehyde 3-phosphate -> glycerone phosphate  (cytoplasm)
   Genes: KAI7844483.1 or KAI7844482.1

6. triosephosphate isomerase;D-glyceraldehyde-3-phosphate aldose-ketose-isomerase;triose phosphate isomerase;triose-phosphate isomerase_mitochondrion
   D-glyceraldehyde 3-phosphate -> glycerone phosphate  (mitochondrion)
   Genes: KAI7837786.1

7. phosphoglycerate enolase;phosphopyruvate hydratase, EC 4.2.1.11
   phosphoenolpyruvate + H2O -> 2-phospho-D-glycerate  (cytoplasm)
   Genes: KAI7836164.1

8. 2,3-bisphosphoglycerate-independent phosphoglycerate mutase;2,3-bisphosphoglycerate-dependent phosphoglycerate mutase;cofactor-independent phosphoglycerate mutase, EC 5.4.2.12
   2-phospho-D-glycerate [cytoplasm] -> pmet_3PGAREARR-RXN [0]
   Genes: KAI7842857.1 or KAI7837955.1 or KAI7845742.1

9. triosephosphate isomerase;D-glyceraldehyde-3-phosphate aldose-ketose-isomerase;triose phosphate isomerase;triose-phosphate isomerase
   glycerone phosphate -> D-glyceraldehyde 3-phosphate  (chloroplast)
   Genes: KAI7844483.1 or KAI7844482.1 or KAI7837786.1

10. glyceraldehyde-3-phosphate dehydrogenase;NAD-dependent glyceraldehyde-3-phosphate dehydrogenase;glyceraldehyde 3-phosphate dehydrogenase;NAD+-dependent glyceraldehyde-3-phosphate dehydrogenase_chloroplast, EC 1.2.1.12
   D-glyceraldehyde 3-phosphate [chloroplast] + phosphate [chloroplast] + NAD+ [chloroplast] -> pmet_GAPOXNPHOSPHN-RXN [0]
   Genes: KAI7835402.1 or KAI7839438.1 or KAI7837751.1 or KAI7835403.1

Subsystem: glycolysis II (from fructose 6-phosphate)